MapMan bin: Photosynthesis > photophosphorylation > chlororespiration > NADH dehydrogenase-like (NDH) complex > subcomplex B
Species: Oryza brachyantha
Database: MapMan bin assignment (PLAZA 5.0)
Identifier: 1.1.8.1.3
Parent bin: Photosynthesis > photophosphorylation > chlororespiration > NADH dehydrogenase-like (NDH) complex
Child terms with annotated genes: Photosynthesis > photophosphorylation > chlororespiration > NADH dehydrogenase-like (NDH) complex > subcomplex B > component PnsB1/NDF1 (1); Photosynthesis > photophosphorylation > chlororespiration > NADH dehydrogenase-like (NDH) complex > subcomplex B > component PnsB2/NDF2 (1); Photosynthesis > photophosphorylation > chlororespiration > NADH dehydrogenase-like (NDH) complex > subcomplex B > component PnsB3/NDF4 (1); Photosynthesis > photophosphorylation > chlororespiration > NADH dehydrogenase-like (NDH) complex > subcomplex B > component PnsB4/NDF6 (1)

Photosynthesis > photophosphorylation > chlororespiration > NADH dehydrogenase-like (NDH) complex > subcomplex B > component PnsB1/NDF1 (1):
- LOC102705275 (photosynthetic NDH subunit of subcomplex B 1, chloroplastic)

Photosynthesis > photophosphorylation > chlororespiration > NADH dehydrogenase-like (NDH) complex > subcomplex B > component PnsB2/NDF2 (1):
OB03G14450

Photosynthesis > photophosphorylation > chlororespiration > NADH dehydrogenase-like (NDH) complex > subcomplex B > component PnsB3/NDF4 (1):
- LOC102712646 (photosynthetic NDH subunit of subcomplex B 3, chloroplastic)

Photosynthesis > photophosphorylation > chlororespiration > NADH dehydrogenase-like (NDH) complex > subcomplex B > component PnsB4/NDF6 (1):
- LOC102721335 (photosynthetic NDH subunit of subcomplex B 4, chloroplastic)
